Phospholipid metabolism in Lichenibacterium ramalinae

Class: Lipid metabolism. Proteins placed by automatic annotation (unreviewed entries).

Member: acyl phosphate:glycerol-3-phosphate acyltransferase (EC 2.3.1.275). Genes: plsY (D3272_10855, A0A4Q2RGL9)
  an acyl phosphate + sn-glycerol 3-phosphate = a 1-acyl-sn-glycero-3-phosphate + phosphate [RHEA:34075]
Member: phosphate acyltransferase (EC 2.3.1.274). Genes: plsX (D3272_08605, A0A4Q2RHQ6)
  a fatty acyl-[ACP] + phosphate = an acyl phosphate + holo-[ACP] [RHEA:42292]
